Organism: Prasinoderma coloniale
Source: MapMan bin assignment (PLAZA 5.0)

Genes assigned to this bin (2):
- PRCOL_00002805
- PRCOL_00006564

MapMan bin: Cellular respiration > pyruvate oxidation > mitochondrial pyruvate dehydrogenase complex > regulation > pyruvate dehydrogenase kinase
Identifier: 2.2.1.4.1
Parent bin: Cellular respiration > pyruvate oxidation > mitochondrial pyruvate dehydrogenase complex > regulation
